One subsystem of Gut microbiome atlas model msp_0061, a genome-scale metabolic model of Bacteroides congonensis (metagenomic species pangenome msp_0061): 16 reactions.
The model file names no subsystems; reactions are grouped by the subsystem or pathway that their identifiers have in BiGG, VMH, KEGG or MetaCyc, so a group may be only a fragment of its pathway.

1. GTP 7,8-8,9-dihydrolase, EC 3.5.4.16
   H2O + GTP → Formamidopyrimidine nucleoside triphosphate  (cytosol)

2. Formamidopyrimidine nucleoside triphosphate 7,8-8,9-dihydrolase, EC 3.5.4.16
   H2O + Formamidopyrimidine nucleoside triphosphate ⇌ Formate + H+ + 2,5-Diaminopyrimidine nucleoside triphosphate  (cytosol)

3. GTP 7,8-8,9-dihydrolase, EC 3.5.4.16, 6.-.-.-
   2,5-Diaminopyrimidine nucleoside triphosphate ⇌ 2,5-Diamino-6-(5'-triphosphoryl-3',4'-trihydroxy-2'-oxopentyl)- amino-4-oxopyrimidine  (cytosol)

4. 2-Amino-4-hydroxy-6-(erythro-1,2,3-trihydroxypropyl), EC 3.5.4.16
   2,5-Diamino-6-(5'-triphosphoryl-3',4'-trihydroxy-2'-oxopentyl)- amino-4-oxopyrimidine → H2O + 7,8-Dihydroneopterin 3'-triphosphate  (cytosol)

5. 2-Amino-4-hydroxy-6-(erythro-1,2,3-trihydroxypropyl), EC 4.2.3.12
   7,8-Dihydroneopterin 3'-triphosphate ⇌ H+ + Triphosphate + 6-Pyruvoyltetrahydropterin  (cytosol)

6. 2-Amino-4-hydroxy-6-(erythro-1,2,3-trihydroxypropyl), EC 3.1.3.1
   3 H2O + 7,8-Dihydroneopterin 3'-triphosphate → 3 Phosphate + 3 H+ + Dihydroneopterin  (cytosol)

7. 2-Amino-4-hydroxy-6-(D-erythro-1,2,3-trihydroxypropyl)-7,8-, EC 4.1.2.25
   Dihydroneopterin ⇌ Glycolaldehyde + 6-hydroxymethyl dihydropterin  (cytosol)

8. 2-Amino-4-hydroxy-6-hydroxymethyl-7,8-dihydropteridine:4-, EC 2.5.1.15
   ABEE + 6-hydroxymethyl dihydropterin → H2O + Dihydropteroate  (cytosol)

9. 7,8-dihydropteroate:L-glutamate ligase (ADP-forming), EC 6.3.2.12, 6.3.2.17
   ATP + L-Glutamate + Dihydropteroate → ADP + Phosphate + H+ + Dihydrofolate  (cytosol)

10. ATP:2-amino-4-hydroxy-6-hydroxymethyl-7,8-dihydropteridine, EC 2.7.6.3
   ATP + 6-hydroxymethyl dihydropterin → AMP + 2-Amino-4-hydroxy-6-hydroxymethyl-7-8-dihydropteridinediphosphate  (cytosol)

11. 2-Amino-4-hydroxy-6-hydroxymethyl-7,8-dihydropteridine-, EC 2.5.1.15
   ABEE + 2-Amino-4-hydroxy-6-hydroxymethyl-7-8-dihydropteridinediphosphate → PPi + Dihydropteroate  (cytosol)

12. chorismate:L-glutamine aminotransferase, EC 2.6.1.85
   L-Glutamine + Chorismate → L-Glutamate + ADC  (cytosol)

13. Tetrahydrofolate:L-glutamate gamma-ligase (ADP-forming), EC 6.3.2.17
   ATP + L-Glutamate + Tetrahydrofolate → ADP + Phosphate + H+ + THF-L-glutamate  (cytosol)

14. 4-amino-4-deoxychorismate pyruvate-lyase, EC 4.1.3.38
   ADC → Pyruvate + H+ + ABEE  (cytosol)

15. NADH:6,7-dihydropteridine oxidoreductase, EC 1.5.1.34
   NADH + H+ + Dihydrobiopterin → NAD + Tetrahydrobiopterin  (cytosol)

16. NADPH:6,7-dihydropteridine oxidoreductase, EC 1.5.1.34
   NADPH + H+ + Dihydrobiopterin → NADP + Tetrahydrobiopterin  (cytosol)

Subsystem: Folate biosynthesis